A KEGG organism pathway
Organism: Ictidomys tridecemlineatus (thirteen-lined ground squirrel) (Eukaryotes > Animals > Mammals > Rodents)
The steps and any description are KEGG's general ones. This genome's genes are matched to them by orthology.

Reaction sequence 1
Step 1: Acetyl-CoA <=> Acetoacetyl-CoA. 2 Acetyl-CoA <=> CoA + Acetoacetyl-CoA (R00238, EC 2.3.1.9). Catalysed by acetyl-CoA C-acetyltransferase: Acat2 (101964363), Acat1 (101975044).
Step 2: Acetoacetyl-CoA + Acetyl-CoA => (S)-3-Hydroxy-3-methylglutaryl-CoA. (S)-3-Hydroxy-3-methylglutaryl-CoA + CoA <=> Acetyl-CoA + H2O + Acetoacetyl-CoA (R01978, EC 2.3.3.10). Catalysed by hydroxymethylglutaryl-CoA synthase: Hmgcs2 (101961465), Hmgcs1 (101969840).
Step 3: (S)-3-Hydroxy-3-methylglutaryl-CoA => (R)-Mevalonate. (R)-Mevalonate + CoA + 2 NADP+ <=> (S)-3-Hydroxy-3-methylglutaryl-CoA + 2 NADPH + 2 H+ (R02082, EC 1.1.1.34). Catalysed by hydroxymethylglutaryl-CoA reductase (NADPH): Hmgcr (101959632).
Step 4: (R)-Mevalonate => (R)-5-Phosphomevalonate. ATP + (R)-Mevalonate <=> ADP + (R)-5-Phosphomevalonate (R02245, EC 2.7.1.36). Catalysed by mevalonate kinase: Mvk (101960444).
Step 5: (R)-5-Phosphomevalonate => (R)-5-Diphosphomevalonate. ATP + (R)-5-Phosphomevalonate <=> ADP + (R)-5-Diphosphomevalonate (R03245, EC 2.7.4.2). Catalysed by phosphomevalonate kinase: Pmvk (101961265).
Step 6: (R)-5-Diphosphomevalonate => Isopentenyl diphosphate. ATP + (R)-5-Diphosphomevalonate <=> ADP + Orthophosphate + Isopentenyl diphosphate + CO2 (R01121, EC 4.1.1.33). Catalysed by diphosphomevalonate decarboxylase: Mvd (101956885).
Step 7: Isopentenyl diphosphate <=> Dimethylallyl diphosphate (R01123, EC 5.3.3.2). Catalysed by isopentenyl-diphosphate Delta-isomerase: Idi2 (101955057), Idi1 (101957970), 101970547.

Reaction sequence 2
Step 1: Dimethylallyl diphosphate + Isopentenyl diphosphate => Geranyl diphosphate. Dimethylallyl diphosphate + Isopentenyl diphosphate <=> Diphosphate + Geranyl diphosphate (R01658, EC 2.5.1.1). Catalysed by farnesyl diphosphate synthase: Fdps (101971426); geranylgeranyl diphosphate synthase, type III: Ggps1 (101964816).
Step 2: Geranyl diphosphate + Isopentenyl diphosphate => trans,trans-Farnesyl diphosphate. Geranyl diphosphate + Isopentenyl diphosphate <=> Diphosphate + trans,trans-Farnesyl diphosphate (R02003, EC 2.5.1.10). Catalysed by farnesyl diphosphate synthase: Fdps; geranylgeranyl diphosphate synthase, type III: Ggps1.
Step 3: trans,trans-Farnesyl diphosphate + Isopentenyl diphosphate => Geranylgeranyl diphosphate. trans,trans-Farnesyl diphosphate + Isopentenyl diphosphate <=> Diphosphate + Geranylgeranyl diphosphate (R02061, EC 2.5.1.29). Catalysed by geranylgeranyl diphosphate synthase, type III: Ggps1.

Further reactions
trans,trans-Farnesyl diphosphate => ditrans,polycis-Polyprenyl diphosphate. trans,trans-Farnesyl diphosphate + n Isopentenyl diphosphate <=> ditrans,polycis-Polyprenyl diphosphate + n Diphosphate (R05556, EC 2.5.1.87). Catalysed by ditrans,polycis-polyprenyl diphosphate synthase: Dhdds (101955732); dehydrodolichyl diphosphate syntase complex subunit NUS1: Nus1 (101956010).
trans,trans-Farnesyl diphosphate => all-trans-Decaprenyl diphosphate. trans,trans-Farnesyl diphosphate + 7 Isopentenyl diphosphate <=> all-trans-Decaprenyl diphosphate + 7 Diphosphate (R09249, EC 2.5.1.91). Catalysed by decaprenyl-diphosphate synthase subunit 1: Pdss1 (101975003); decaprenyl-diphosphate synthase subunit 2: Pdss2 (101968743).
trans,trans-Farnesyl diphosphate => S-Farnesyl protein. trans,trans-Farnesyl diphosphate + Protein-cysteine <=> S-Farnesyl protein + Diphosphate (R09844, EC 2.5.1.58). Catalysed by protein farnesyltransferase subunit beta: Fntb (101978376); protein farnesyltransferase/geranylgeranyltransferase type-1 subunit alpha: Fnta (101961923), 101966543.
S-Farnesyl protein => Protein C-terminal S-farnesyl-L-cysteine. S-Farnesyl protein + H2O <=> Protein C-terminal S-farnesyl-L-cysteine + Peptide (R09845, EC 3.4.24.84). Catalysed by STE24 endopeptidase: Zmpste24 (101967137); intramembrane prenyl-peptidase: Rce1 (101975710).
Farnesylcysteine => 2-trans,6-trans-Farnesal. Farnesylcysteine + Oxygen + H2O <=> 2-trans,6-trans-Farnesal + L-Cysteine + Hydrogen peroxide (R09562, EC 1.8.3.5, 1.8.3.6). Catalysed by prenylcysteine oxidase / farnesylcysteine lyase: Pcyox1 (101968518).

The pathway described above: Terpenoid backbone biosynthesis - Ictidomys tridecemlineatus (thirteen-lined ground squirrel)
KEGG pathway iti00900
Class: Metabolism > Metabolism of terpenoids and polyketides

Modules complete in this genome
C10-C20 isoprenoid biosynthesis, non-plant eukaryotes (M00367)
C5 isoprenoid biosynthesis, mevalonate pathway (M00095)
